Menaquinone biosynthesis in Mannheimia haemolytica M42548

Genome GCF_000376645.1 (Gammaproteobacteria); 9 of 12 orthologous groups present.

- MenF, Isochorismate synthase (COG1169; EC 5.4.4.2): MHH_RS26725 (WP_006247893.1, 434 aa)
  chorismate = isochorismate
- MenD, 2-succinyl-5-enolpyruvyl-6-hydroxy-3-cyclohexene-1-carboxylate synthase (COG1165; EC 2.2.1.9): MHH_RS17910 (WP_006248622.1, 568 aa)
  isochorismate + 2-oxoglutarate + H(+) = 5-enolpyruvoyl-6-hydroxy-2-succinyl-cyclohex-3-ene-1-carboxylate + CO2
- MenH, 2-succinyl-6-hydroxy-2,4-cyclohexadiene-1-carboxylate synthase (COG0596; EC 4.2.99.20): MHH_RS17905 (WP_006248623.1, 279 aa), MHH_RS24730 (WP_014053561.1, 280 aa), MHH_RS25225 (WP_006253612.1, 260 aa)
  5-enolpyruvoyl-6-hydroxy-2-succinyl-cyclohex-3-ene-1-carboxylate = (1R,6R)-6-hydroxy-2-succinyl-cyclohexa-2,4-diene-1-carboxylate + pyruvate
- MenC, O-succinylbenzoate synthase (COG1441; EC 4.2.1.113): MHH_RS20580 (WP_006249260.1, 323 aa)
  (1R,6R)-6-hydroxy-2-succinyl-cyclohexa-2,4-diene-1-carboxylate = 2-succinylbenzoate + H2O
- MenE/FadK, O-succinylbenzoic acid-CoA ligase (COG0318; EC 6.2.1.26): MHH_RS20885 (WP_006250207.1, 561 aa), MHH_RS25235 (WP_006248945.1, 472 aa)
  2-succinylbenzoate + ATP + CoA = 2-succinylbenzoyl-CoA + AMP + diphosphate
- MenB, 1,4-dihydroxy-2-naphthoyl-CoA synthase (COG0447; EC 4.1.3.36): MHH_RS14895 (WP_006249501.1, 285 aa)
  2-succinylbenzoyl-CoA + H(+) = 1,4-dihydroxy-2-naphthoyl-CoA + H2O
- FadM, 1,4-dihydroxy-2-naphthoyl-CoA hydrolase (COG0824; EC 3.1.2.28): MHH_RS25920 (WP_015484150.1, 133 aa)
  1,4-dihydroxy-2-naphthoyl-CoA + H2O = 1,4-dihydroxy-2-naphthoate + CoA + H(+)
- MenA, 1,4-dihydroxy-2-naphthoate polyprenyltransferase (COG1575; EC 2.5.1.74): MHH_RS18660 (WP_006249947.1, 302 aa)
  an all-trans-polyprenyl diphosphate + 1,4-dihydroxy-2-naphthoate + H(+) = a 2-demethylmenaquinol + CO2 + diphosphate
- MtnN, Futalosine hydrolase (COG0775; EC 3.2.2.26): MHH_RS15635 (WP_006248449.1, 230 aa)
  futalosine + H2O = dehypoxanthine futalosine + hypoxanthine
Not found in this genome: MqnA (COG1427), Add (COG1816), MqnD (COG2107)
